# Cfhr2
Organism: Mus musculus (translated from human by orthology)
Identifier: A0A668KLU9

Regulation collected from pathway and interaction resources:
Binding partners, no direction known: Crp [HINT, IntAct; PMID 20042240, 28533443]